TRAPPC6B: predicted functional interactions
Reactome functional interaction network. Organism: Homo sapiens.

TRAPPC6B has a predicted functional interaction (classifier score) with SURF4 (0.88), TRAPPC2 (0.92), TRAPPC3L (0.99).